GMP biosynthesis in Panagrellus redivivus

Class: Purine metabolism. Proteins placed by automatic annotation (unreviewed entries).

Other members. Genes: A0A7E4W2E9
